Organism: Oryza longistaminata

Inferred computationally, by protein orthology, from the curated rice pathway; names of forms and residue numbers follow that pathway's proteins.

Steps:

Step 1: Binding of IPA1 and TBA1
Inputs: KN540994.1_FG001
Outputs: TB1:IPA1 (SPL14)
Location: nucleoplasm
Where:
  TB1:IPA1 (SPL14) = complex of KN540994.1_FG001

Participating genes (1): KN540994.1_FG001

Name of the pathway: Underwater shoot and internode elongation
Plant Reactome R-OLO-9030908; GO: response to water (GO:0009415)

Parent pathway: Response to submergence